IMP biosynthesis via de novo pathway in Streptomyces olivochromogenes

Class: Purine metabolism. Proteins placed by automatic annotation (unreviewed entries).

Sub-pathway: IMP from 5-formamido-1-(5-phospho-D-ribosyl)imidazole-4-carboxamide
Step 1 of 1: IMP cyclohydrolase (EC 3.5.4.10); phosphoribosylaminoimidazolecarboxamide formyltransferase (EC 2.1.2.3). Genes: purH (SO3561_07303, A0A250VNX3)
  IMP + H2O = 5-formamido-1-(5-phospho-D-ribosyl)imidazole-4-carboxamide [RHEA:18445]
  (6R)-10-formyltetrahydrofolate + 5-amino-1-(5-phospho-beta-D-ribosyl)imidazole-4-carboxamide = 5-formamido-1-(5-phospho-D-ribosyl)imidazole-4-carboxamide + (6S)-5,6,7,8-tetrahydrofolate [RHEA:22192]

Sub-pathway: N(1)-(5-phospho-D-ribosyl)glycinamide from 5-phospho-alpha-D-ribose 1-diphosphate
Step 1 of 2: amidophosphoribosyltransferase (EC 2.4.2.14). Genes: purF (SO3561_05855, A0A250VK00)
  5-phospho-beta-D-ribosylamine + L-glutamate + diphosphate = 5-phospho-alpha-D-ribose 1-diphosphate + L-glutamine + H2O [RHEA:14905]
Step 2 of 2: phosphoribosylamine--glycine ligase (EC 6.3.4.13). Genes: purD (SO3561_05837, A0A250VJL8)
  5-phospho-beta-D-ribosylamine + glycine + ATP = N(1)-(5-phospho-beta-D-ribosyl)glycinamide + ADP + phosphate + H(+) [RHEA:17453]

Sub-pathway: N(2)-formyl-N(1)-(5-phospho-D-ribosyl)glycinamide from N(1)-(5-phospho-D-ribosyl)glycinamide (10-formyl THF route)
Step 1 of 1: phosphoribosylglycinamide formyltransferase 1 (EC 2.1.2.2). Genes: purN (SO3561_07304, A0A250VNE2)
  N(1)-(5-phospho-beta-D-ribosyl)glycinamide + (6R)-10-formyltetrahydrofolate = N(2)-formyl-N(1)-(5-phospho-beta-D-ribosyl)glycinamide + (6S)-5,6,7,8-tetrahydrofolate + H(+) [RHEA:15053]

Sub-pathway: 5-amino-1-(5-phospho-D-ribosyl)imidazole from N(2)-formyl-N(1)-(5-phospho-D-ribosyl)glycinamide
Step 1 of 2: phosphoribosylformylglycinamidine synthase (EC 6.3.5.3). Genes: purS (SO3561_05848, A0A250VJC0), purL (SO3561_05850, A0A250VJE8)
  N(2)-formyl-N(1)-(5-phospho-beta-D-ribosyl)glycinamide + L-glutamine + ATP + H2O = 2-formamido-N(1)-(5-O-phospho-beta-D-ribosyl)acetamidine + L-glutamate + ADP + phosphate + H(+) [RHEA:17129]
Step 1 of 2: phosphoribosylformylglycinamidine synthase (EC 6.3.5.3); glutaminase (EC 3.5.1.2). Genes: purQ (SO3561_05849, A0A250VJM6)
  N(2)-formyl-N(1)-(5-phospho-beta-D-ribosyl)glycinamide + L-glutamine + ATP + H2O = 2-formamido-N(1)-(5-O-phospho-beta-D-ribosyl)acetamidine + L-glutamate + ADP + phosphate + H(+) [RHEA:17129]
  L-glutamine + H2O = L-glutamate + NH4(+) [RHEA:15889]
Step 2 of 2: phosphoribosylformylglycinamidine cyclo-ligase (EC 6.3.3.1). Genes: purM (SO3561_05856, A0A250VJI1)
  2-formamido-N(1)-(5-O-phospho-beta-D-ribosyl)acetamidine + ATP = 5-amino-1-(5-phospho-beta-D-ribosyl)imidazole + ADP + phosphate + H(+) [RHEA:23032]

Sub-pathway: 5-amino-1-(5-phospho-D-ribosyl)imidazole-4-carboxylate from 5-amino-1-(5-phospho-D-ribosyl)imidazole (N5-CAIR route)
Step 1 of 2: 5-(carboxyamino)imidazole ribonucleotide synthase (EC 6.3.4.18). Genes: purK (SO3561_05379, A0A250VIH1)
  5-amino-1-(5-phospho-beta-D-ribosyl)imidazole + hydrogencarbonate + ATP = 5-carboxyamino-1-(5-phospho-D-ribosyl)imidazole + ADP + phosphate + 2 H(+) [RHEA:19317]
Step 2 of 2: 5-(carboxyamino)imidazole ribonucleotide mutase (EC 5.4.99.18). Genes: purE (SO3561_05378, A0A250VI22)
  5-carboxyamino-1-(5-phospho-D-ribosyl)imidazole + H(+) = 5-amino-1-(5-phospho-D-ribosyl)imidazole-4-carboxylate [RHEA:13193]

Sub-pathway: 5-amino-1-(5-phospho-D-ribosyl)imidazole-4-carboxamide from 5-amino-1-(5-phospho-D-ribosyl)imidazole-4-carboxylate
Step 1 of 2: phosphoribosylaminoimidazolesuccinocarboxamide synthase (EC 6.3.2.6). Genes: purC (SO3561_05840, A0A250VJC9)
  5-amino-1-(5-phospho-D-ribosyl)imidazole-4-carboxylate + L-aspartate + ATP = (2S)-2-[5-amino-1-(5-phospho-beta-D-ribosyl)imidazole-4-carboxamido]succinate + ADP + phosphate + 2 H(+) [RHEA:22628]
Step 2 of 2: adenylosuccinate lyase (EC 4.3.2.2). Genes: SO3561_06260 (A0A250VKH6)
  (2S)-2-[5-amino-1-(5-phospho-beta-D-ribosyl)imidazole-4-carboxamido]succinate = 5-amino-1-(5-phospho-beta-D-ribosyl)imidazole-4-carboxamide + fumarate [RHEA:23920]
  N(6)-(1,2-dicarboxyethyl)-AMP = fumarate + AMP [RHEA:16853]

Sub-pathway: formate from 10-formyl-5,6,7,8-tetrahydrofolate
Step 1 of 1: formyltetrahydrofolate deformylase (EC 3.5.1.10). Genes: purU (SO3561_04948, A0A250VHF3)
  (6R)-10-formyltetrahydrofolate + H2O = (6S)-5,6,7,8-tetrahydrofolate + formate + H(+) [RHEA:19833]
